Dimethylallyl diphosphate biosynthesis in Nomascus leucogenys

Class: Isoprenoid biosynthesis. Proteins placed by automatic annotation (unreviewed entries).

Sub-pathway: dimethylallyl diphosphate from isopentenyl diphosphate
Step 1 of 1: isopentenyl-diphosphate Delta-isomerase (EC 5.3.3.2). Genes: IDI2 (G1RT79), IDI1 (A0A2I3G3F4), ENSNLEG00000033628.1 (A0A2I3H6H2)
  isopentenyl diphosphate = dimethylallyl diphosphate [RHEA:23284]
